Lipid IV(A) biosynthesis in Tolumonas osonensis

Class: Glycolipid biosynthesis. Proteins placed by automatic annotation (unreviewed entries).

Sub-pathway: lipid IV(A) from (3R)-3-hydroxytetradecanoyl-[acyl-carrier-protein] and UDP-N-acetyl-alpha-D-glucosamine
Step 1 of 6: acyl-[acyl-carrier-protein]--UDP-N-acetylglucosamine O-acyltransferase (EC 2.3.1.129). Genes: lpxA (HNR75_001923, A0A841GQV1)
  a (3R)-hydroxyacyl-[ACP] + UDP-N-acetyl-alpha-D-glucosamine = a UDP-3-O-[(3R)-3-hydroxyacyl]-N-acetyl-alpha-D-glucosamine + holo-[ACP] [RHEA:67812]
Step 2 of 6: UDP-3-O-acyl-N-acetylglucosamine deacetylase (EC 3.5.1.108). Genes: lpxC (HNR75_000231, A0A841GCS5)
  a UDP-3-O-[(3R)-3-hydroxyacyl]-N-acetyl-alpha-D-glucosamine + H2O = a UDP-3-O-[(3R)-3-hydroxyacyl]-alpha-D-glucosamine + acetate [RHEA:67816]
Step 4 of 6: UDP-2,3-diacylglucosamine diphosphatase (EC 3.6.1.54). Genes: lpxH (HNR75_000897, A0A841GI63)
  UDP-2-N,3-O-bis[(3R)-3-hydroxytetradecanoyl]-alpha-D-glucosamine + H2O = 2-N,3-O-bis[(3R)-3-hydroxytetradecanoyl]-alpha-D-glucosaminyl 1-phosphate + UMP + 2 H(+) [RHEA:25213]
Step 6 of 6: tetraacyldisaccharide 4'-kinase (EC 2.7.1.130). Genes: lpxK (HNR75_001360, A0A841G8K6)
  a lipid A disaccharide + ATP = a lipid IVA + ADP + H(+) [RHEA:67840]
